# Chromatin organisation > DNA methylation > RNA-directed DNA methylation (RdDM) pathway > non-canonical RdDM pathway > siRNA-binding factor (AGO2)

Organism: Setaria viridis
Source: MapMan bin assignment (PLAZA 5.0)

Genes assigned to this bin (1):
- LOC117863676 (protein argonaute 2)

Identifier: 12.5.1.15.2
Parent bin: Chromatin organisation > DNA methylation > RNA-directed DNA methylation (RdDM) pathway > non-canonical RdDM pathway
